A KEGG organism pathway
Organism: Varibaculum cambriense (Prokaryotes > Bacteria > Actinomycetota > Varibaculum)
Derived from the reference map by orthology, which does not show that the pathway is active here.

Interactions and regulation (reference wiring, genes placed by orthology)
* Key: -> activation, -| inhibition, => induced expression, =| repressed expression, --- binding, -+- dissociation, ..> indirect effect, -/- lost interaction, ... state change.
* CYK25_010365 [moaD] --- CYK25_010380 [moeZR]
* CYK25_010365 [moaD] -> CYK25_010375 [MOCS2B]
* CYK25_007000 [iscS] -> CYK25_010380 [moeZR]

Genes
* CYK25_007000: cysteine desulfurase family protein [K04487; EC 2.8.1.7]
* mnmA (CYK25_006995): tRNA 2-thiouridine(34) synthase MnmA [K00566; EC 2.8.1.13]
* CYK25_010375: molybdenum cofactor biosynthesis protein MoaE [K03635; EC 2.8.1.12]
* moaA (CYK25_010360): GTP 3',8-cyclase MoaA [K03639; EC 4.1.99.22]
* CYK25_010365: MoaD/ThiS family protein [K03636]
* CYK25_010380: HesA/MoeB/ThiF family protein [K21147; EC 2.7.7.80, 2.7.7.-, 2.8.1.11, 2.8.1.-]
* moaC (CYK25_010390): cyclic pyranopterin monophosphate synthase MoaC [K03637; EC 4.6.1.17]

This pathway is Sulfur relay system - Varibaculum cambriense.
KEGG pathway vcb04122
Class: Genetic Information Processing > Folding, sorting and degradation

Ubiquitin and ubiquitin-like proteins (Ubls) are signalling messengers that control many cellular functions, such as cell proliferation, apoptosis, and DNA repair. It is suggested that Ub-protein modification evolved from prokaryotic sulfurtransfer systems. Molybdenum cofactor (Moco) and thiamin are sulfur-containing cofactors whose biosynthesis includes a key sulfur transfer step that uses unique sulfur carrier proteins, MoaD and ThiS. Ubiquitin, MoaD, and ThiS are all structurally related proteins whose C-termini are activated through adenylation by homologous E1-like enzymes. s2T biosynthesis may share similar chemistry with Moco and thiamin synthesis. In Saccharomyces cerevisiae, Urm1 and Uba4 function as part of a ubl protein conjugation system, though they have sequence homology to bacterial sulfur-transfer enzymes and the ability to function in sulfur transfer.
